XMP biosynthesis via de novo pathway in Martelella lutilitoris

Class: Purine metabolism. Proteins placed by automatic annotation (unreviewed entries).

Sub-pathway: XMP from IMP
Step 1 of 1: IMP dehydrogenase (EC 1.1.1.205). Genes: guaB (FF124_12295, A0A5C4JQD7)
  IMP + NAD(+) + H2O = XMP + NADH + H(+) [RHEA:11708]
